Pyrimidine metabolism in Nocardia carnea NBRC 14403
Subsystem of EMBL GEMs Nocardia carnea NBRC 14403, a genome-scale metabolic model of Nocardia carnea NBRC 14403. It holds 3 reactions and 2 genes.
The model file names no subsystems; reactions are grouped by the subsystem or pathway that their identifiers have in BiGG, VMH, KEGG or MetaCyc, so a group may be only a fragment of its pathway.

1. DCTP deaminase (DCTPD2), EC 3.5.4.13
   CTP + H+ + H2O => Ammonium + UTP  (cytosol)
   Genes: dcd [WP_033246476_1]

2. ITP:cytidine 5'-phosphotransferase (ITCY), EC 2.7.1.48
   Cytidine + ITP => CMP + H+ + IDP  (cytosol)
   Genes: WP_086007688.1

3. Uridine kinase (ITP:Uridine) (URIK3), EC 2.7.1.48
   ITP + Uridine => H+ + IDP + UMP  (cytosol)
   Genes: WP_086007688.1

Genes: dcd, WP_086007688.1